# Arginine biosynthesis - Corynebacterium kroppenstedtii
KEGG pathway ckp00220
Organism: Corynebacterium kroppenstedtii (Prokaryotes > Bacteria > Actinomycetota > Corynebacterium)
Projected from a reference pathway through KEGG orthologs, so not all of it need apply to this organism.
Class: Metabolism > Amino acid metabolism

Ornithine biosynthesis, glutamate => ornithine (module M00028, complete in this genome):
(1) L-Glutamate => N-Acetyl-L-glutamate. Acetyl-CoA + L-Glutamate <=> CoA + N-Acetyl-L-glutamate (R00259, EC 2.3.1.1). Catalysed by glutamate N-acetyltransferase / amino-acid N-acetyltransferase: argJ (ckrop_0837); N-acetylglutamate synthase: ckrop_1675.
(2) N-Acetyl-L-glutamate => N-Acetyl-L-glutamate 5-phosphate. ATP + N-Acetyl-L-glutamate <=> ADP + N-Acetyl-L-glutamate 5-phosphate (R02649, EC 2.7.2.8). Catalysed by acetylglutamate kinase: ckrop_0838.
(3) N-Acetyl-L-glutamate 5-phosphate => N-Acetyl-L-glutamate 5-semialdehyde. N-Acetyl-L-glutamate 5-semialdehyde + Orthophosphate + NADP+ <=> N-Acetyl-L-glutamate 5-phosphate + NADPH + H+ (R03443, EC 1.2.1.38). Catalysed by N-acetyl-gamma-glutamyl-phosphate reductase: ckrop_0836.
(4) N-Acetyl-L-glutamate 5-semialdehyde => N-Acetylornithine. N-Acetylornithine + 2-Oxoglutarate <=> N-Acetyl-L-glutamate 5-semialdehyde + L-Glutamate (R02283, EC 2.6.1.11). Catalysed by acetylornithine/N-succinyldiaminopimelate aminotransferase: ckrop_0839.
(5) N-Acetylornithine <=> L-Ornithine. N-Acetylornithine + L-Glutamate <=> L-Ornithine + N-Acetyl-L-glutamate (R02282, EC 2.3.1.35). Catalysed by glutamate N-acetyltransferase / amino-acid N-acetyltransferase: argJ.

Arginine biosynthesis, ornithine => arginine (module M00844, complete in this genome):
(1) Carbamoyl phosphate + L-Ornithine => L-Citrulline. Carbamoyl phosphate + L-Ornithine <=> Orthophosphate + L-Citrulline (R01398, EC 2.1.3.3). Catalysed by ornithine carbamoyltransferase: ckrop_0840.
(2) L-Citrulline + L-Aspartate => N-(L-Arginino)succinate. ATP + L-Citrulline + L-Aspartate <=> AMP + Diphosphate + N-(L-Arginino)succinate (R01954, EC 6.3.4.5). Catalysed by argininosuccinate synthase: ckrop_0842.
(3) N-(L-Arginino)succinate => L-Arginine + Fumarate. N-(L-Arginino)succinate <=> Fumarate + L-Arginine (R01086, EC 4.3.2.1). Catalysed by argininosuccinate lyase: ckrop_0843.

Ornithine-ammonia cycle (module M00978, partly present):
(1) Ammonia => L-Glutamine. ATP + L-Glutamate + Ammonia <=> ADP + Orthophosphate + L-Glutamine (R00253, EC 6.3.1.2). Catalysed by glutamine synthetase: ckrop_0689, ckrop_0695.
(2) L-Glutamine => Carbamoyl phosphate. 2 ATP + L-Glutamine + HCO3- + H2O <=> 2 ADP + Orthophosphate + L-Glutamate + Carbamoyl phosphate (R00575, EC 6.3.5.5). Catalysed by carbamoyl-phosphate synthase large subunit: ckrop_0990; carbamoyl-phosphate synthase small subunit: carA (ckrop_0991).
(3) Carbamoyl phosphate => L-Citrulline. Reaction R01398 (ckrop_0840), as in step 1 of module M00844.
(4) L-Citrulline => N-(L-Arginino)succinate. Reaction R01954 (ckrop_0842), as in step 2 of module M00844.
(5) N-(L-Arginino)succinate => L-Arginine. Reaction R01086 (ckrop_0843), as in step 3 of module M00844.
(6) L-Arginine => CO2 + Ammonia. Reaction R13308. No gene is listed for this step.

Further reactions:
* L-Arginine => L-Ornithine + Urea. L-Arginine + H2O <=> L-Ornithine + Urea (R00551, EC 3.5.3.1). Catalysed by arginase: rocF (ckrop_0009).
* L-Glutamate <=> Ammonia. L-Glutamate + NADP+ + H2O <=> 2-Oxoglutarate + Ammonia + NADPH + H+ (R00248, EC 1.4.1.4). Catalysed by glutamate dehydrogenase (NADP+): ckrop_0600.
* L-Arginine <=> L-Citrulline. L-Arginine + H2O <=> L-Citrulline + Ammonia (R00552, EC 3.5.3.6). Catalysed by arginine deiminase: arcA (ckrop_1784).
* L-Glutamine => Ammonia. L-Glutamine + H2O <=> L-Glutamate + Ammonia (R00256, EC 3.5.1.2, 6.3.5.5). Catalysed by glutaminase: glsA (ckrop_1575); carbamoyl-phosphate synthase large subunit: ckrop_0990; carbamoyl-phosphate synthase small subunit: carA; phosphoribosylformylglycinamidine synthase subunit PurQ / glutaminase: ckrop_0377.
* Urea => Ammonia + HCO3-. Urea + 2 H2O <=> HCO3- + 2 Ammonia (R13420, EC 3.5.1.5). Catalysed by urease subunit alpha: ureBC (ckrop_0806); urease subunit gamma: ureA (ckrop_0808).
* 2-Oxoglutarate => L-Glutamate. L-Alanine + 2-Oxoglutarate <=> Pyruvate + L-Glutamate (R00258, EC 2.6.1.2). Catalysed by alanine-synthesizing transaminase: ckrop_0271.

Compounds on the reference map, across all species:
CO2; Ammonia; L-Glutamate; 2-Oxoglutarate; L-Aspartate; L-Arginine; L-Glutamine; L-Ornithine; Urea; Fumarate; Carbamoyl phosphate; L-Citrulline; N-Acetylornithine; N-Acetyl-L-glutamate; Urea-1-carboxylate; N-Acetyl-L-glutamate 5-semialdehyde; N-(L-Arginino)succinate; N-Acetyl-L-glutamate 5-phosphate; N-Acetyl-L-citrulline; LysW-L-glutamate; LysW-L-glutamyl 5-phosphate; LysW-L-glutamate 5-semialdehyde; LysW-L-ornithine

Modules complete in this genome:
* Ornithine biosynthesis, glutamate => ornithine (M00028)
* Arginine biosynthesis, ornithine => arginine (M00844)

Related pathways:
* Citrate cycle (TCA cycle); Pyrimidine metabolism; Alanine, aspartate and glutamate metabolism; Arginine and proline metabolism; D-Amino acid metabolism; Nitrogen metabolism
